# Phytohormone action > jasmonic acid > biosynthesis > acyl-CoA thioesterase (ACH)

Organism: Oryza sativa ssp. indica
Source: MapMan bin assignment (PLAZA 5.0)

Genes assigned to this bin (1):
- OsR498G0409062500.01

Identifier: 11.7.1.9
Parent bin: Phytohormone action > jasmonic acid > biosynthesis
